Pathway: Xylene degradation - Serratia nevei
KEGG pathway snev00622
Organism: Serratia nevei (Prokaryotes > Bacteria > Enterobacteria > Serratia)
Genes are placed on KEGG's reference pathway by orthology. The organism may not use every step.
Class: Metabolism > Xenobiotics biodegradation and metabolism

Reactions:
* 4-Methylbenzyl alcohol => p-Tolualdehyde. 4-Methylbenzyl alcohol + NAD+ <=> p-Tolualdehyde + NADH + H+ (R05282, EC 1.1.1.90). Catalysed by aryl-alcohol dehydrogenase: OI978_10215.
* 2-Methylbenzyl alcohol => 2-Methylbenzaldehyde. 2-Methylbenzyl alcohol + NAD+ <=> 2-Methylbenzaldehyde + NADH + H+ (R05348, EC 1.1.1.90). Catalysed by aryl-alcohol dehydrogenase: OI978_10215.
* 3-Methylbenzyl alcohol => 3-Methylbenzaldehyde. 3-Methylbenzyl alcohol + NAD+ <=> 3-Methylbenzaldehyde + NADH + H+ (R05347, EC 1.1.1.90). Catalysed by aryl-alcohol dehydrogenase: OI978_10215.
* 2-Hydroxy-5-methyl-cis,cis-muconate <=> 2-Oxo-5-methyl-cis-muconate (R05389, EC 5.3.2.6). Catalysed by 4-oxalocrotonate tautomerase: OI978_26125.
